# Photosynthesis > photophosphorylation > photosystem II > LHC-II complex

Organism: Solanum tuberosum
Source: MapMan bin assignment (PLAZA 5.0)

Photosynthesis > photophosphorylation > photosystem II > LHC-II complex > component LHCb1/2/3 (23):
LOC102578242, LOC102584787, LOC102586241, LOC102586284, LOC102589865, LOC102593779, LOC102594074, LOC102596765, LOC102603980, LOC102604320, LOC102604990, LOC102605549, LOC102605888, LOC102606321, LOC107058602, PGSC0003DMG400007375, PGSC0003DMG400008297, PGSC0003DMG400008299, PGSC0003DMG400008301, PGSC0003DMG400013413, PGSC0003DMG400013460, PGSC0003DMG400013461, PGSC0003DMG400042498

Photosynthesis > photophosphorylation > photosystem II > LHC-II complex > component LHCb4 (1):
LOC102583949

Photosynthesis > photophosphorylation > photosystem II > LHC-II complex > component LHCb5 (1):
- LOC102584316 (chlorophyll a-b binding protein CP26, chloroplastic)

Photosynthesis > photophosphorylation > photosystem II > LHC-II complex > component LHCb6 (2):
- LOC102586172 (chlorophyll a-b binding protein CP24 10B, chloroplastic)
- LOC102586836 (chlorophyll a-b binding protein CP24 10A, chloroplastic)

Photosynthesis > photophosphorylation > photosystem II > LHC-II complex > component LHCq (1):
- LOC102590605 (chlorophyll a-b binding protein of LHCII type 1)

Identifier: 1.1.1.1
Parent bin: Photosynthesis > photophosphorylation > photosystem II
Child terms with annotated genes: Photosynthesis > photophosphorylation > photosystem II > LHC-II complex > component LHCb1/2/3 (23); Photosynthesis > photophosphorylation > photosystem II > LHC-II complex > component LHCb4 (1); Photosynthesis > photophosphorylation > photosystem II > LHC-II complex > component LHCb5 (1); Photosynthesis > photophosphorylation > photosystem II > LHC-II complex > component LHCb6 (2); Photosynthesis > photophosphorylation > photosystem II > LHC-II complex > component LHCq (1)
